3-deoxy-D-manno-octulosonate biosynthesis in Acerihabitans arboris

Class: Carbohydrate biosynthesis. Proteins placed by automatic annotation (unreviewed entries).

Sub-pathway: 3-deoxy-D-manno-octulosonate from D-ribulose 5-phosphate
Step 2 of 3: 3-deoxy-8-phosphooctulonate synthase (EC 2.5.1.55). Genes: kdsA (GRH90_09760, A0A845SDM6)
  D-arabinose 5-phosphate + phosphoenolpyruvate + H2O = 3-deoxy-alpha-D-manno-2-octulosonate-8-phosphate + phosphate [RHEA:14053]
Step 3 of 3: 3-deoxy-manno-octulosonate-8-phosphatase (EC 3.1.3.45). Genes: kdsC (GRH90_12370, A0A845SLT8)
  3-deoxy-alpha-D-manno-2-octulosonate-8-phosphate + H2O = 3-deoxy-alpha-D-manno-oct-2-ulosonate + phosphate [RHEA:11500]
